Nutrient uptake > transition metal homeostasis > transport > iron cation transporter (MAR1)
Arabidopsis thaliana, MapMan bin assignment (MapMan store resource 532)

Identifier: 25.4.4.14
Parent bin: Nutrient uptake > transition metal homeostasis > transport

Genes assigned to this bin (1):
- IREG3 (iron-regulated protein 3)
